DTDP-L-rhamnose biosynthesis in Paenibacillus cellulosilyticus

Class: Carbohydrate biosynthesis. Proteins placed by automatic annotation (unreviewed entries).

Member: dTDP-4-dehydrorhamnose 3,5-epimerase (EC 5.1.3.13). Genes: DFQ01_13449 (A0A2V2YL41), DFQ01_101187 (A0A2V2YZZ2)
  dTDP-4-dehydro-6-deoxy-alpha-D-glucose = dTDP-4-dehydro-beta-L-rhamnose [RHEA:16969]
Other members. Genes: DFQ01_13447 (A0A2V2YKY7), DFQ01_101185 (A0A2V2YZM4), DFQ01_102237 (A0A2V2Z2K0)
